A KEGG organism pathway
Organism: Mycolicibacterium austroafricanum (Prokaryotes > Bacteria > Actinomycetota > Mycolicibacterium)
Genes are placed on KEGG's reference pathway by orthology. The organism may not use every step.
Only part of this genome's gene assignments is listed here.

## Genes
htpG (JN090_07995): molecular chaperone HtpG [K04079]

Name of this pathway: Protein processing in endoplasmic reticulum - Mycolicibacterium austroafricanum
KEGG pathway maus04141
Class: Genetic Information Processing > Folding, sorting and degradation
